N-acetylneuraminate degradation in Photobacterium damselae subsp. damselae CIP 102761

Class: Amino-sugar metabolism. Proteins placed by automatic annotation (unreviewed entries).

Sub-pathway: D-fructose 6-phosphate from N-acetylneuraminate
Step 3 of 5: N-acylglucosamine-6-phosphate 2-epimerase (EC 5.1.3.9). Genes: nanE (VDA_002440, D0YYS7)
  an N-acyl-D-glucosamine 6-phosphate = an N-acyl-D-mannosamine 6-phosphate [RHEA:23932]
Step 5 of 5: glucosamine-6-phosphate deaminase (EC 3.5.99.6). Genes: nagB (VDA_002515, D0YZ02)
  alpha-D-glucosamine 6-phosphate + H2O = beta-D-fructose 6-phosphate + NH4(+) [RHEA:12172]
